One subsystem of Gut microbiome atlas model msp_0609, a genome-scale metabolic model of unclassified Bacteroides (metagenomic species pangenome msp_0609): 4 reactions.
The model file names no subsystems; reactions are grouped by the subsystem or pathway that their identifiers have in BiGG, VMH, KEGG or MetaCyc, so a group may be only a fragment of its pathway.

reaction | equation | compartment | EC | gene rule | PMID
Taurocholate amidohydrolase | H2O + Taurocholate <=> Taurine + Cholate | cytosol | 3.5.1.24 | - | -
chenodeoxycholoyltaurine amidohydrolase | H2O + Taurochenodeoxycholate <=> Taurine + Chenodiol | cytosol | 3.5.1.24, 3.5.1.74 | - | -
Glycochenodeoxycholate amidohydrolase | H2O + Glycochenodeoxycholate <=> Glycine + Chenodiol | cytosol | 3.5.1.24 | - | -
Glycocholate amidohydrolase | H2O + Glycocholate <=> Glycine + Cholate | cytosol | 3.5.1.24 | - | -

Subsystem: Primary bile acid biosynthesis